Organism: Marinifilum breve. Proteins placed by automatic annotation (unreviewed entries).

Member: nitrite reductase (cytochrome; ammonia-forming) (EC 1.7.2.2). Genes: nrfA (DF185_14185, A0A2V3ZZ38)
  6 Fe(III)-[cytochrome c] + NH4(+) + 2 H2O = 6 Fe(II)-[cytochrome c] + nitrite + 8 H(+) [RHEA:13089]

Pathway: nitrate reduction (assimilation) (nitrogen metabolism) in Marinifilum breve.
